One subsystem of EMBL GEMs Ilumatobacter coccineus YM16 304, a genome-scale metabolic model of Ilumatobacter coccineus YM16 304: 14 reactions and 11 genes.
The model file names no subsystems; reactions are grouped by the subsystem or pathway that their identifiers have in BiGG, VMH, KEGG or MetaCyc, so a group may be only a fragment of its pathway.

- Glycolaldehyde + H2O + NAD+ → Glycolate + 2 H+ + NADH in the cytosol. Glycolaldehyde dehydrogenase (EC 1.2.1.21), encoded by WP_015442720.1.
- ATP + 2 Amino 4 hydroxy 6 hydroxymethyl 7 8 dihydropteridine → AMP + H+ + 2 Amino 4 hydroxy 6 hydroxymethyl 7 8 dihydropteridine diphosphate in the cytosol. 2-amino-4-hydroxy-6-hydroxymethyldihydropteridine diphosphokinase, encoded by WP_015441243.1.
- 4-Aminobenzoate + 2 Amino 4 hydroxy 6 hydroxymethyl 7 8 dihydropteridine diphosphate → Dihydropteroate + Diphosphate in the cytosol. Dihydropteroate synthase (EC 2.5.1.15), encoded by WP_015441246.1.
- 5-Formyltetrahydrofolate + H+ → H2O + 5,10-Methenyltetrahydrofolate in the cytosol. Aminomethyltransferase (EC 2.1.2.10), encoded by WP_015442135.1.
- H2O + 5,10-Methenyltetrahydrofolate ⇌ 10-Formyltetrahydrofolate + H+ in the cytosol. Methenyltetrahydrofolate cyclohydrolase (EC 3.5.4.9), encoded by WP_015442915.1 or WP_015443223.1.
- 10-Formyltetrahydrofolate + H2O → Formate + H+ + 5,6,7,8-Tetrahydrofolate in the cytosol. Formyltetrahydrofolate deformylase (EC 3.5.1.10), encoded by WP_015442385.1.
- ATP + Formate + 5,6,7,8-Tetrahydrofolate → 10-Formyltetrahydrofolate + ADP + Phosphate in the cytosol. Formate-tetrahydrofolate ligase (EC 6.3.4.3), encoded by WP_015442915.1 or WP_015443223.1.
- Glycine + NAD+ + 5,6,7,8-Tetrahydrofolate → CO2 + 5,10-Methylenetetrahydrofolate + NADH + Ammonium in the cytosol. Glycine Cleavage System (EC 2.1.2.10), encoded by WP_015442130.1.
- 5,10-Methylenetetrahydrofolate + NADP+ ⇌ 5,10-Methenyltetrahydrofolate + NADPH in the cytosol. Methylenetetrahydrofolate dehydrogenase (NADP) (EC 1.5.1.5), encoded by WP_015442915.1.
- H2O + 5,10-Methenyltetrahydrofolate → 5-Formyltetrahydrofolate + H+ in the cytosol. Tetrahydrofolate aminomethyltransferase (EC 2.1.2.10), encoded by WP_015440616.1.
- 5,10-Methylenetetrahydrofolate + NAD+ → 5,10-Methenyltetrahydrofolate + NADH in the cytosol. Methylenetetrahydrofolate dehydrogenase  NAD (EC 1.5.1.15), encoded by WP_015442915.1.
- 2 H+ + 5,10-Methylenetetrahydrofolate + NADH → 5-Methyltetrahydrofolate + NAD+ in the cytosol. 5,10-methylenetetrahydrofolate reductase (NADH) (EC 1.5.1.20), encoded by WP_015440287.1.
- H+ + 5,10-Methylenetetrahydrofolate + NADH → 5-Methyltetrahydrofolate + NAD+ in the cytosol. 5,10-methylenetetrahydrofolate reductase (NADH) (EC 1.5.1.20), encoded by WP_015440287.1.
- 2 H+ + 5,10-Methylenetetrahydrofolate + NADPH → 5-Methyltetrahydrofolate + NADP+ in the cytosol. 5 10 methylenetetrahydrofolatereductase  NADPH (EC 1.5.1.20), encoded by WP_015440287.1 or WP_015443235.1.

Subsystem: Folate Metabolism